UDP-N-acetyl-alpha-D-glucosamine biosynthesis in Aquipseudomonas ullengensis

Class: Nucleotide-sugar biosynthesis. Proteins placed by automatic annotation (unreviewed entries).

Sub-pathway: UDP-N-acetyl-alpha-D-glucosamine from N-acetyl-alpha-D-glucosamine 1-phosphate
Step 1 of 1: UDP-N-acetylglucosamine diphosphorylase (EC 2.7.7.23); glucosamine-1-phosphate N-acetyltransferase (EC 2.3.1.157). Genes: glmU (H3H51_04490, A0A7W4QD77)
  N-acetyl-alpha-D-glucosamine 1-phosphate + UTP + H(+) = UDP-N-acetyl-alpha-D-glucosamine + diphosphate [RHEA:13509]
  alpha-D-glucosamine 1-phosphate + acetyl-CoA = N-acetyl-alpha-D-glucosamine 1-phosphate + CoA + H(+) [RHEA:13725]
